AGORA2 Bacteroides coprophilus DSM 18228: genome-scale metabolic model of Bacteroides coprophilus DSM 18228 (version 2.01)
AGORA2 reconstructs the metabolism of human-associated microbes: drafts from KBase/ModelSEED refined with the DEMETER pipeline (Heinken et al. 2023, PMID 36658342).

The model has 1988 reactions, 1732 metabolites and 681 genes. Metabolites by compartment: cytosol 884, extracellular space 424, periplasm 424.

Subsystems (reactions, genes):
- Transport, periplasmatic: 522, 0
- Exchange/demand reaction: 439, 102
- Drug metabolism: 180, 6
- Fatty acid synthesis: 115, 10
- Glycerophospholipid metabolism: 96, 12
- Nucleotide interconversion: 63, 35
- Lipopolysaccharide biosynthesis: 30, 10
- Folate metabolism: 28, 25
- Cell wall biosynthesis: 27, 14
- Valine, leucine, and isoleucine metabolism: 24, 15
- Glycolysis/gluconeogenesis: 24, 28
- Glycine, serine, alanine, and threonine metabolism: 19, 22
- Peptide metabolism: 18, 4
- Biotin metabolism: 17, 9
- Citric acid cycle: 17, 18
- NAD metabolism: 17, 17
- Arginine and proline metabolism: 16, 17
- Aminosugar metabolism: 15, 27
- Methionine and cysteine metabolism: 15, 17
- Ubiquinone and other terpenoid-quinone biosynthesis: 13, 12
- Vitamin B2 metabolism: 13, 12
- Pyrimidine synthesis: 13, 19
- Vitamin B12 metabolism: 12, 10
- Purine synthesis: 12, 13
- Pentose phosphate pathway: 12, 12
- CoA synthesis: 11, 10
- Thiamine metabolism: 11, 16
- Starch and sucrose metabolism: 11, 16
- Histidine metabolism: 11, 8
- Phenylalanine metabolism: 11, 15
- Fructose and mannose metabolism: 11, 10
- Vitamin B6 metabolism: 10, 11
- Pyruvate metabolism: 10, 10
- Reactions with no subsystem: 10, 1
- Terpenoid backbone biosynthesis: 10, 8
- Pyrimidine catabolism: 10, 9
- Alanine and aspartate metabolism: 9, 15
- Tryptophan metabolism: 9, 12
- Purine catabolism: 8, 7
- Lysine metabolism: 7, 10
- Glutamate metabolism: 7, 9
- Urea cycle: 6, 5
- Tyrosine metabolism: 5, 8
- Galactose metabolism: 5, 19
- Plant polysaccharide degradation: 5, 2
- Propanoate metabolism: 5, 6
- Pentose and glucuronate interconversions: 4, 7
- Nucleotide salvage pathway: 4, 3
- Glyoxylate and dicarboxylate metabolism: 4, 4
- Inositol phosphate metabolism: 4, 2
- Unassigned: 4, 4
- Fatty acid oxidation: 3, 6
- Bile acid metabolism: 3, 0
- ROS detoxification: 3, 5
- Butanoate metabolism: 2, 2
- Cholesterol metabolism: 2, 2
- Nucleotide sugar metabolism: 2, 2
- Sulfur metabolism: 2, 3
- Aminobenzoate degradation: 1, 2
- Phosphonate and phosphinate metabolism: 1, 1
- Glutathione metabolism: 1, 4
- Beta-alanine metabolism: 1, 1
- Benzoate degradation: 1, 1
- Heparan sulfate degradation: 1, 5
- tRNA Charging: 1, 1
- Tetrahydrobiopterin metabolism: 1, 1
- Miscellaneous: 1, 1
- Aminophosphonate metabolism: 1, 1
- Others: 1, 1
- Zeatin biosynthesis: 1, 1

Biomass reaction biomass536: 0.0078094 acyl carrier protein + 0.029088 Peptidoglycan polymer (n subunits) + 0.50006 L-alanine + 0.0078094 S-Adenosyl-L-methionine + 0.28827 L-arginine + 0.23468 L-asparagine + 0.23468 L-aspartate + 40.1701 ATP + 0.0078094 calcium(2+) + 0.0078094 Chloride + 0.0078094 Coenzyme A + 0.0078094 Co2+ + 0.029088 core oligosaccharide lipid A + 0.12988 CTP + 0.0078094 Cu2+ + 0.08898 L-cysteine + 0.011747 dATP + 0.011747 dCTP + 0.011747 dGTP + DNA replication + 0.02504 dTDP-L-rhamnose + 0.011747 dTTP + 0.0078094 Flavin adenine dinucleotide oxidized + 0.0078094 Fe2+ + 0.0078094 Fe3+ + 0.25601 L-glutamine + 0.25601 L-glutamate + 0.5958 Glycine + 0.2091 GTP + 34.7965 Water + 0.092623 L-histidine + 0.28255 L-isoleucine + 0.0078094 potassium + 0.02504 KDO(2)-lipid IV(A) with laurate + 0.43866 L-leucine + 0.33355 L-lysine + 0.14934 L-methionine + 0.0078094 magnesium + 0.0078094 Mn2+ + 0.0078094 Nicotinamide adenine dinucleotide + 0.0078094 Nicotinamide adenine dinucleotide phosphate + 0.18056 L-phenylalanine + 0.21543 L-proline + Protein biosynthesis + 0.0078094 Pyridoxal 5-phosphate + 0.0078094 Riboflavin + RNA transcription + 0.2097 L-serine + 0.0078094 sulfate + 0.24665 L-threonine + 0.055157 L-tryptophan + 0.13425 L-tyrosine + 0.029088 Undecaprenyl diphosphate + 0.14027 UTP + 0.4116 L-valine + 0.0078094 Zinc => 0.029088 Peptidoglycan polymer (n-1 subunits) + 40 ADP + 0.0078094 apoprotein + Produced biomass + 40 proton + 39.9922 hydrogenphosphate + 0.6024 Diphosphate